# Various types of N-glycan biosynthesis - Drosophila erecta
KEGG pathway der00513
Organism: Drosophila erecta (Eukaryotes > Animals > Insects > Diptera)
The steps and any description are KEGG's general ones. This genome's genes are matched to them by orthology.
Class: Metabolism > Glycan biosynthesis and metabolism

## Reactions
- (Glc)3 (GlcNAc)2 (Man)9 (PP-Dol)1 + Protein asparagine => Dolichyl diphosphate + (Glc)3 (GlcNAc)2 (Man)9 (Asn)1. Protein asparagine + G00008 <=> Dolichyl diphosphate + G00009 (R05976, EC 2.4.99.18). Catalysed by dolichyl-diphosphooligosaccharide---protein glycosyltransferase: Stt3A (6549876), Stt3B (6555318); dolichyl-diphosphooligosaccharide---protein glycosyltransferase subunit 1 (ribophorin I): 6541449; dolichyl-diphosphooligosaccharide---protein glycosyltransferase subunit 2 (ribophorin II): OstDelta (6546663); dolichyl-diphosphooligosaccharide---protein glycosyltransferase subunit DAD1/OST2: Dad1 (6541009); dolichyl-diphosphooligosaccharide---protein glycosyltransferase subunit DDOST/WBP1: Ost48 (6549888); dolichyl-diphosphooligosaccharide---protein glycosyltransferase subunit MAGT1/TUSC3: Ostgamma (6543489); oligosaccharyltransferase complex subunit OSTC: 6542632; transmembrane protein 258: kud (6544151).
- (GlcNAc)2 (Man)9 (Asn)1 => (GlcNAc)2 (Man)8 (Asn)1. H2O + G00011 <=> D-Mannose + G10694 (R06722, EC 3.2.1.209). Catalysed by endoplasmic reticulum Man9GlcNAc2 1,2-alpha-mannosidase: alpha-Man-Ib (6555014).
- (GlcNAc)2 (Man)8 (Asn)1 => (GlcNAc)2 (Man)5 (Asn)1. G10694 + 3 H2O <=> G00012 + 3 D-Mannose (R12479, EC 3.2.1.113). Catalysed by mannosyl-oligosaccharide alpha-1,2-mannosidase: alpha-Man-Ia (6551461), alpha-Man-Ic (6554429).
- (GlcNAc)2 (Man)5 (Asn)1 => (GlcNAc)3 (Man)5 (Asn)1. UDP-N-acetyl-D-glucosamine + G00012 <=> UDP + G00013 (R05983, EC 2.4.1.101). Catalysed by alpha-1,3-mannosyl-glycoprotein beta-1,2-N-acetylglucosaminyltransferase: 6547472.
- (GlcNAc)3 (Man)5 (Asn)1 => (GlcNAc)3 (Man)3 (Asn)1. G00013 + 2 H2O <=> G00014 + 2 alpha-D-Mannose (R05984, EC 3.2.1.114). Catalysed by alpha-mannosidase II: alpha-Man-IIa (6552301).
- (GlcNAc)3 (Man)3 (Asn)1 => (GlcNAc)4 (Man)3 (Asn)1. UDP-N-acetyl-D-glucosamine + G00014 <=> UDP + G00015 (R05985, EC 2.4.1.143). Catalysed by alpha-1,6-mannosyl-glycoprotein beta-1,2-N-acetylglucosaminyltransferase: Mgat2 (6554185).
- (GlcNAc)4 (Man)3 (Asn)1 => Core fucose. GDP-L-fucose + G00015 <=> GDP + Core fucose (R05988, EC 2.4.1.68). Catalysed by glycoprotein 6-alpha-L-fucosyltransferase: FucT6 (6551324).
- (GlcNAc)4 (Man)3 (Xyl)1 (Asn)1 => (GlcNAc)4 (LFuc)1 (Man)3 (Xyl)1 (Asn)1. GDP-L-fucose + G00179 <=> GDP + G13056 (R09318, EC 2.4.1.214). Catalysed by glycoprotein 3-alpha-L-fucosyltransferase: FucTA (6544519).
- (GlcNAc)3 (Man)3 (Asn)1 => (GlcNAc)3 (LFuc)1 (Man)3 (Asn)1. GDP-L-fucose + G00014 <=> GDP + G10770 (R09319, EC 2.4.1.68). Catalysed by glycoprotein 6-alpha-L-fucosyltransferase: FucT6.
- (Gal)1 (GlcNAc)3 (LFuc)1 (Man)3 (Asn)1 => (Gal)1 (GlcNAc)2 (LFuc)1 (Man)3 (Asn)1. G13057 + H2O <=> N-Acetyl-D-glucosamine + G13058 (R09323, EC 3.2.1.52). Catalysed by hexosaminidase: 6551957.
- (Gal)1 (GlcNAc)2 (LFuc)1 (Man)3 (Asn)1 => (Gal)1 (GlcNAc)2 (LFuc)2 (Man)3 (Asn)1. GDP-L-fucose + G13058 <=> GDP + G13059 (R09324, EC 2.4.1.-). Catalysed by alpha-1,3-fucosyltransferase: 6549979.
- (GlcNAc)3 (LFuc)1 (Man)3 (Asn)1 => (GlcNAc)3 (LFuc)2 (Man)3. GDP-L-fucose + G10770 <=> GDP + G05477 (R11318, EC 2.4.1.214). Catalysed by glycoprotein 3-alpha-L-fucosyltransferase: FucTA.
- (GlcNAc)3 (LFuc)2 (Man)3 => (GlcNAc)2 (LFuc)2 (Man)3 (Asn)1. G05477 + H2O <=> G10920 + N-Acetyl-D-glucosamine (R11317, EC 3.2.1.52). Catalysed by beta-hexosaminidase Fdl: 6546585.
- UDP-N-acetyl-D-glucosamine + N-Acetyl-D-glucosaminyldiphosphodolichol <=> UDP + N,N'-Chitobiosyldiphosphodolichol (R05970, EC 2.4.1.141). Catalysed by beta-1,4-N-acetylglucosaminyltransferase: Alg13 (6555060); beta-1,4-N-acetylglucosaminyltransferase: Alg14 (6550825).
- GDP-D-mannose + N,N'-Chitobiosyldiphosphodolichol <=> GDP + G00003 (R05972, EC 2.4.1.142). Catalysed by beta-1,4-mannosyltransferase: Alg1 (6551888).
- GDP-D-mannose + G00003 <=> GDP + G00004 (R05973, EC 2.4.1.132). Catalysed by alpha-1,3/alpha-1,6-mannosyltransferase: Alg2 (6543647).
- UDP-N-acetyl-D-glucosamine + G00015 <=> UDP + G00020 (R05987, EC 2.4.1.145). Catalysed by alpha-1,3-mannosylglycoprotein beta-1,4-N-acetylglucosaminyltransferase A/B: Mgat4b (6544749), Mgat4a (6545746).
- G00005 + GDP-D-mannose <=> G10526 + GDP (R06127, EC 2.4.1.131). Catalysed by alpha-1,2-mannosyltransferase: Alg11 (6543925).
- G10526 + GDP-D-mannose <=> G00006 + GDP (R06128, EC 2.4.1.131). Catalysed by alpha-1,2-mannosyltransferase: Alg11.
- GDP-D-mannose + G00004 <=> GDP + G00005 (R06238, EC 2.4.1.257). Catalysed by alpha-1,3/alpha-1,6-mannosyltransferase: Alg2.
- Dolichyl phosphate D-mannose + G00006 <=> Dolichyl phosphate + G10595 (R06258, EC 2.4.1.258). Catalysed by alpha-1,3-mannosyltransferase: Alg3 (6547893).
- Dolichyl phosphate D-mannose + G10596 <=> Dolichyl phosphate + G10597 (R06260, EC 2.4.1.260). Catalysed by alpha-1,6-mannosyltransferase: Alg12 (6552279).
- Dolichyl phosphate D-mannose + G10597 <=> Dolichyl phosphate + G00007 (R06261, EC 2.4.1.261). Catalysed by alpha-1,2-mannosyltransferase: Alg9 (6555385).

## Interactions and regulation (reference wiring, genes placed by orthology)
- alpha-Man-Ib is linked to alpha-Man-Ia/alpha-Man-Ic (relation type not given).
- alpha-Man-Ia/alpha-Man-Ic is linked to 6547472 [MGAT1] (relation type not given).
- 6547472 [MGAT1] is linked to alpha-Man-IIa (relation type not given).
- alpha-Man-IIa is linked to Mgat2 (relation type not given).
- FucTA is linked to Hexo1/Hexo2 (relation type not given).

## Other genes on the map
- Hexo1 (6543887): chitooligosaccharidolytic beta-N-acetylglucosaminidase isoform X1 [K12373; EC 3.2.1.52]
- Hexo2 (6549717): chitooligosaccharidolytic beta-N-acetylglucosaminidase isoform X2 [K12373; EC 3.2.1.52]

## Modules complete in this genome
- N-glycosylation by oligosaccharyltransferase (M00072)
